# External stimuli response > pathogen > effector-triggered immunity (ETI) network > TNL-mediated effector-triggered immunity > regulatory protein (NRG)

Organism: Arabidopsis thaliana
Source: MapMan bin assignment (PLAZA 5.0)

Genes assigned to this bin (3):
- AT5G66910 (Disease resistance protein (CC-NBS-LRR class) family)
- AT5G66900 (Disease resistance protein (CC-NBS-LRR class) family)
- AT5G66890 (Leucine-rich repeat (LRR) family protein)

Identifier: 26.9.2.1.3
Parent bin: External stimuli response > pathogen > effector-triggered immunity (ETI) network > TNL-mediated effector-triggered immunity
